L-tyrosine biosynthesis in Mobiluncus mulieris ATCC 35239

Class: Amino-acid biosynthesis. Proteins placed by automatic annotation (unreviewed entries).

Sub-pathway: (4-hydroxyphenyl)pyruvate from prephenate (NAD(+) route)
Step 1 of 1: prephenate dehydrogenase (EC 1.3.1.12). Genes: tyrA (HMPREF0580_1397, E0QR82)
  prephenate + NAD(+) = 3-(4-hydroxyphenyl)pyruvate + CO2 + NADH [RHEA:13869]
